# Ether lipid metabolism - Neisseria arctica
KEGG pathway naw00565
Organism: Neisseria arctica (Prokaryotes > Bacteria > Betaproteobacteria > Neisseria)
Genes are placed on KEGG's reference pathway by orthology. The organism may not use every step.
Class: Metabolism > Lipid metabolism

Reactions:
  O-1-Alk-1-enyl-2-acyl-sn-glycero-3-phosphoethanolamine => 1-(1-Alkenyl)-sn-glycero-3-phosphoethanolamine. O-1-Alk-1-enyl-2-acyl-sn-glycero-3-phosphoethanolamine + H2O <=> 1-(1-Alkenyl)-sn-glycero-3-phosphoethanolamine + Carboxylate (R07379, EC 3.1.1.4). Catalysed by phospholipase A1/A2: LVJ86_06990.
  1-Radyl-2-acyl-sn-glycero-3-phosphocholine => 1-Organyl-2-lyso-sn-glycero-3-phosphocholine. 1-Radyl-2-acyl-sn-glycero-3-phosphocholine + H2O <=> 1-Organyl-2-lyso-sn-glycero-3-phosphocholine + Carboxylate (R07387, EC 3.1.1.4). Catalysed by phospholipase A1/A2: LVJ86_06990.
